61621 (GEMsforTrophicLevels): Metabolism of other amino acids
Organism: Rhinopithecus bieti
22 reactions and 30 genes.

1. HMR_7128, EC 2.7.7.4
   ATP + H+ + selenate => adenylylselenate + PPi  (cytosol)
   Genes: PAPSS1 or PAPSS2

2. HMR_7129, EC 2.7.1.25
   adenylylselenate + ATP => 3-phosphoadenylylselenate + ADP + H+  (cytosol)
   Genes: PAPSS1 or PAPSS2

3. HMR_7130
   3-phosphoadenylylselenate + NADPH => H+ + NADP+ + PAP + selenite  (cytosol)

4. HMR_7131, EC 1.8.1.9
   4 H+ + 3 NADPH + selenite <=> 3 H2O + 3 NADP+ + selenide  (cytosol)
   Genes: TXNRD2 or TXNRD1 or LOC108543200 or TXNRD3

5. HMR_7132, EC 2.7.9.3
   ATP + H2O + selenide => AMP + Pi + selenophosphate  (cytosol)
   Genes: SEPHS1

6. HMR_7133, EC 4.4.1.16
   alanine + H+ + pyridoxal-phosphate + selenide <=> pyridoxine-phosphate + selenocysteine  (cytosol)
   Genes: SCLY

7. HMR_7134, EC 4.4.1.1
   H2O + selenocystathionine <=> 2-oxobutyrate + H+ + NH3 + selenocysteine  (cytosol)
   Genes: CTH

8. HMR_7137, EC 4.4.1.1
   H2O + selenomethionine <=> 2-oxobutyrate + H+ + methaneselenol + NH3  (cytosol)
   Genes: CTH

9. HMR_7140, EC 2.1.1.9
   H+ + SAH + se-methyl-L-selenocysteine <=> SAM + selenocysteine  (cytosol)

10. HMR_7135, EC 4.2.1.22
   H2O + selenocystathionine => selenohomocysteine + serine  (cytosol)
   Genes: CBS

11. HMR_7136, EC 3.3.1.1
   H2O + se-adenosyl-L-selenohomocysteine <=> adenosine + selenohomocysteine  (cytosol)
   Genes: AHCY or AHCYL1 or AHCYL2

12. HMR_7138, EC 1.14.13.8
   H+ + NADPH + O2 + selenomethionine => H2O + NADP+ + selenomethionine-se-oxide  (cytosol)
   Genes: FMO5 or FMO1 or FMO4 or LOC108526241 or FMO2
   Evidence: PMID 17173378, 15037206

13. HMR_7139, EC 2.5.1.6
   ATP + H2O + selenomethionine <=> Pi + PPi + se-adenosylselenomethionine  (cytosol)
   Genes: MAT2B or MAT1A or MAT2A

14. HMR_7141, EC 4.4.1.16
   H2O + se-methyl-L-selenocysteine => H+ + methaneselenol + NH3 + pyruvate  (cytosol)
   Genes: SCLY

15. HMR_7620, EC 6.1.1.10
   ATP + selenomethionine + tRNA(met) => AMP + PPi + selenomethionyl-tRNA(met)  (cytosol)
   Genes: MARS2 or MARS1

16. HMR_7647, EC 1.4.3.3
   D-alanine + H2O + O2 => H+ + H2O2 + NH3 + pyruvate  (peroxisome)
   Genes: DAO

17. HMR_8640, EC 2.1.1.37
   DNA + se-adenosylselenomethionine => DNA-5-methylcytosine + H+ + se-adenosyl-L-selenohomocysteine  (nucleus)
   Genes: ((ENSRBIG00000033773 or DNMT3B) and DNMT1) or DNMT3L or DNMT3A or TRDMT1

18. HMR_8689, EC 1.4.3.3
   D-arginine + H2O + O2 => 5-guanidino-2-oxopentanoate + H+ + H2O2 + NH3  (peroxisome)
   Genes: DAO

19. HMR_8690, EC 1.4.3.3
   D-ornithine + H2O + O2 => 5-amino-2-oxopentanoic acid + H+ + H2O2 + NH3  (peroxisome)
   Genes: DAO

20. Methionine Synthase, EC 2.1.1.13
   5-methyl-THF + selenohomocysteine => H+ + THF + selenomethionine  (nucleus)

21. Methionine Synthase, EC 2.1.1.13
   5-methyl-THF + selenohomocysteine => H+ + selenomethionine + THF  (endoplasmic reticulum)

22. Flavin-Containing Monooxygenase, EC 1.14.13.8
   H+ + NADPH + O2 + selenomethionine => H2O + NADP+ + selenomethionine-se-oxide  (endoplasmic reticulum)
   Genes: FMO5 or FMO1 or FMO4 or LOC108526241 or FMO2